CTP biosynthesis via de novo pathway in Magnetospirillum molischianum DSM 120

Class: Pyrimidine metabolism. Proteins placed by automatic annotation (unreviewed entries).

Sub-pathway: UDP from UMP (UMPK route)
Step 1 of 1: UMP kinase (EC 2.7.4.22). Genes: pyrH (PHAMO_220017, H8FRB1)
  UMP + ATP = UDP + ADP [RHEA:24400]

Sub-pathway: CTP from UDP
Step 2 of 2: CTP synthase (glutamine hydrolyzing) (EC 6.3.4.2). Genes: pyrG (PHAMO_340139, H8FV78)
  UTP + L-glutamine + ATP + H2O = CTP + L-glutamate + ADP + phosphate + 2 H(+) [RHEA:26426]
  UTP + NH4(+) + ATP = CTP + ADP + phosphate + 2 H(+) [RHEA:16597]
  L-glutamine + H2O = L-glutamate + NH4(+) [RHEA:15889]
